Gemmobacter-aquarius (paromita98/RECONSTRUCTION-OF-GENOME-SCALE-METABOLIC-MODEL): propanoyl CoA degradation I
Organism: Paragemmobacter aquarius
4 reactions and 5 genes.

- L-methylmalonyl-CoA <=> Succinyl-CoA in the cytosol. (R)-Methylmalonyl-CoA CoA-carbonylmutase (EC 5.4.99.2), encoded by NZ_CP028918_1_1052682_1054829 or NZ_CP028918_1_2657739_2659820. KEGG R00833; MetaNetX MNXR101661.
- ATP + H2CO3 + Propionyl-CoA => Phosphate + H+ + ADP + D-methylmalonyl-CoA in the cytosol. Propanoyl-CoA:carbon-dioxide ligase (ADP-forming) (EC 6.4.1.3), encoded by NZ_CP028918_1_1046565_1048094 and NZ_CP028918_1_1050030_1052030. KEGG R01859; MetaNetX MNXR103100.
- L-methylmalonyl-CoA <=> D-methylmalonyl-CoA in the cytosol. Methylmalonyl-CoA epimerase (EC 5.1.99.1), encoded by NZ_CP028918_1_2662192_2661791. KEGG R02765; MetaNetX MNXR101657.
- 4 H+ + ATP + H2CO3 + Butyryl-CoA => Phosphate + ADP + Ethylmalonyl-CoA in the cytosol. butanoyl-CoA:carbon-dioxide ligase (ADP-forming) (EC 6.4.1.3), encoded by NZ_CP028918_1_1046565_1048094 and NZ_CP028918_1_1050030_1052030. KEGG R08924; MetaNetX MNXR112415.